Organism: Trichococcus pasteurii. Proteins placed by automatic annotation (unreviewed entries).

Sub-pathway: S-adenosyl-L-methionine from L-methionine
Step 1 of 1: methionine adenosyltransferase (EC 2.5.1.6). Genes: metK (TPAS_6, A0A1W1IBF7), metK (TPAS_875, A0A1W1IE80)
  L-methionine + ATP + H2O = S-adenosyl-L-methionine + phosphate + diphosphate [RHEA:21080]

Pathway: S-adenosyl-L-methionine biosynthesis (amino-acid biosynthesis) in Trichococcus pasteurii.
